Organism: Oryza brachyantha
Source: MapMan bin assignment (PLAZA 5.0)

Regulator component (1):
- LOC102705470 (light-mediated development protein DET1)

MapMan bin: Protein homeostasis > ubiquitin-proteasome system > ubiquitin-fold protein conjugation > Cullin-based ubiquitylation complexes > CUL4-DDB1 E3 ubiquitin ligase complexes > COP10-DET1 module
Identifier: 19.2.2.8.3.3
Parent bin: Protein homeostasis > ubiquitin-proteasome system > ubiquitin-fold protein conjugation > Cullin-based ubiquitylation complexes > CUL4-DDB1 E3 ubiquitin ligase complexes
Child terms with annotated genes: Protein homeostasis > ubiquitin-proteasome system > ubiquitin-fold protein conjugation > Cullin-based ubiquitylation complexes > CUL4-DDB1 E3 ubiquitin ligase complexes > COP10-DET1 module > regulator component DET1 (1)
